Target: Dync2i1
Organism: Rattus norvegicus (translated from human by orthology)
Identifier: A0A8I5YCM7

Regulation collected from pathway and interaction resources:
1. Binding partners, no direction known: Dync2i2 [HINT, IntAct; PMID 31451806, 33961781, 38454149]; Nudc [IntAct, Lit-BM-17; PMID 25036637, 27173435]